# Carbohydrate metabolism > plastidial glycolysis > enolase

Organism: Lactuca sativa
Source: MapMan bin assignment (PLAZA 5.0)

Genes assigned to this bin (3):
- Lsat_1_v5_gn_4_111601
- Lsat_1_v5_gn_2_118500
- Lsat_1_v5_gn_5_24101

Identifier: 3.12.7
Parent bin: Carbohydrate metabolism > plastidial glycolysis
